Oxidative phosphorylation - Fictibacillus tiangongensis JL2B1089
KEGG pathway ftgc00190
Organism: Fictibacillus tiangongensis JL2B1089
The steps and any description are KEGG's general ones. This genome's genes are matched to them by orthology.
Only part of this genome's gene assignments is listed here.
Class: Metabolism > Energy metabolism

[Reactions]
- Ubiquinone + NADH + H+ => Ubiquinol + NAD+. Ubiquinone + NADH + H+ + 4 H+ <=> Ubiquinol + NAD+ + 4 H+ (R11945, EC 7.1.1.2). Catalysed by NADH-quinone oxidoreductase subunit H: nuoH (ACNJYY_20500).

[Other genes on the map]
- atpA (ACNJYY_20575): F-type H+/Na+-transporting ATPase subunit alpha [K02111; EC 7.1.2.2, 7.2.2.1]
- qoxC (ACNJYY_02910): cytochrome aa3-600 menaquinol oxidase subunit III [K02828; EC 7.1.1.5]
- qoxC (ACNJYY_17235): cytochrome aa3-600 menaquinol oxidase subunit III [K02828; EC 7.1.1.5]

[Modules complete in this genome]
- Cytochrome aa3-600 menaquinol oxidase (M00416)
- F-type ATPase, prokaryotes and chloroplasts (M00157)
